Fatty acid oxidation in Pediococcus pentosaceus IE 3
Subsystem of AGORA2 Pediococcus pentosaceus IE 3, a genome-scale metabolic model of Pediococcus pentosaceus IE 3, version 2.01. It holds 3 reactions and 6 genes.
Reactions are grouped by the subsystem they have in other AGORA2 strains.

reaction | equation | compartment | EC | gene rule | PMID
ACAH: O-Acylcarnitine acylhydrolase | H2O + O-Acylcarnitine ⇌ R total + L-Carnitine + H+ | cytoplasm | - | PCPN_RS03875 | -
ACOATA: Acetyl Coenzyme A Acp Transacylase | acyl carrier protein + Acetyl-CoA ⇌ Acetyl-ACP + CoA | cytoplasm | 2.3.1.38 | (PCPN_RS02570 or PCPN_RS04305) and PCPN_RS04325 | -
PCOAAT: Palmitoyl-CoA:retinol O-acyltransferase | O2 + Palmitoyl-CoA (n-C16:0CoA) + All-trans-Retinol → Retinyl Palmitate + CoA + H2O | cytoplasm | - | WP_002832770.1 or PCPN_RS00505 | -